A KEGG organism pathway
Organism: Klebsiella pasteurii (Prokaryotes > Bacteria > Enterobacteria > Klebsiella)
Derived from the reference map by orthology, which does not show that the pathway is active here.

Reaction sequence 1
Step 1: L-Aspartate => Iminoaspartate. L-Aspartate + Oxygen <=> Iminoaspartate + Hydrogen peroxide (R00481, EC 1.4.3.16). Catalysed by L-aspartate oxidase: nadB (LUW96_28235). Alternatively: L-Aspartate + NAD+ <=> Iminoaspartate + NADH + H+ (R07410, EC 1.4.1.21). Catalysed by aspartate dehydrogenase: LUW96_02525. Alternatively: L-Aspartate + NADP+ <=> Iminoaspartate + NADPH + H+ (R07407, EC 1.4.1.21). Catalysed by aspartate dehydrogenase: LUW96_02525.
Step 2: Iminoaspartate => Quinolinate. Quinolinate + 2 H2O + Orthophosphate <=> Iminoaspartate + Glycerone phosphate (R04292, EC 2.5.1.72). Catalysed by quinolinate synthase: nadA (LUW96_15530).
Step 3: Quinolinate => Nicotinate D-ribonucleotide. Nicotinate D-ribonucleotide + Diphosphate + CO2 <=> Quinolinate + 5-Phospho-alpha-D-ribose 1-diphosphate (R03348, EC 2.4.2.19). Catalysed by nicotinate-nucleotide pyrophosphorylase (carboxylating): nadC (LUW96_11285).
Step 4: Nicotinate D-ribonucleotide <=> Deamino-NAD+. ATP + Nicotinate D-ribonucleotide <=> Diphosphate + Deamino-NAD+ (R03005, EC 2.7.7.1, 2.7.7.18). Catalysed by nicotinate-nucleotide adenylyltransferase: nadD (LUW96_14950); HTH-type transcriptional regulator, transcriptional repressor of NAD biosynthesis genes: nadR (LUW96_10620).
Step 5: Deamino-NAD+ => NAD+. ATP + Deamino-NAD+ + Ammonia <=> AMP + Diphosphate + NAD+ (R00189, EC 6.3.1.5). Catalysed by NAD+ synthase: nadE (LUW96_18555).

Further reactions
* Succinate semialdehyde => Succinate. Succinate semialdehyde + NAD+ + H2O <=> Succinate + NADH + H+ (R00713, EC 1.2.1.16, 1.2.1.24). Catalysed by succinate-semialdehyde dehydrogenase / glutarate-semialdehyde dehydrogenase: LUW96_10205, gabD (LUW96_12065); succinate-semialdehyde dehydrogenase: sad (LUW96_21925).
* Succinate semialdehyde => Succinate. Succinate semialdehyde + NADP+ + H2O <=> Succinate + NADPH + H+ (R00714, EC 1.2.1.16, 1.2.1.79). Catalysed by succinate-semialdehyde dehydrogenase / glutarate-semialdehyde dehydrogenase: LUW96_10205, gabD; succinate-semialdehyde dehydrogenase: sad.
* Nicotinate D-ribonucleotide <=> Nicotinate. Nicotinate D-ribonucleotide + Diphosphate + ADP + Orthophosphate <=> Nicotinate + 5-Phospho-alpha-D-ribose 1-diphosphate + ATP + H2O + H+ (R01724, EC 6.3.4.21). Catalysed by nicotinate phosphoribosyltransferase: pncB (LUW96_16845).
* Nicotinate D-ribonucleotide => Nicotinate D-ribonucleoside. Nicotinate D-ribonucleotide + H2O <=> Nicotinate D-ribonucleoside + Orthophosphate (R03346, EC 3.1.3.5). Catalysed by 5'-nucleotidase: LUW96_15075; 5'/3'-nucleotidase: surE (LUW96_01130), surE (LUW96_09890); 5'-nucleotidase / UDP-sugar diphosphatase: ushA (LUW96_13405).
* Nicotinate D-ribonucleoside <=> Nicotinate. Nicotinate D-ribonucleoside + Orthophosphate <=> Nicotinate + alpha-D-Ribose 1-phosphate + H+ (R02295, EC 2.4.2.1). Catalysed by purine-nucleoside phosphorylase: xapA (LUW96_27465); purine-nucleoside phosphorylase: deoD (LUW96_10595).
* Deamino-NAD+ => Nicotinate D-ribonucleotide. Deamino-NAD+ + H2O <=> AMP + Nicotinate D-ribonucleotide (R03004, EC 3.6.1.22, 3.6.1.9). Catalysed by NAD+ diphosphatase: nudC (LUW96_08035); nucleoside triphosphate diphosphatase: mazG (LUW96_01240).
* Nicotinamide => Nicotinate. Nicotinamide + H2O <=> Nicotinate + Ammonia (R01268, EC 3.5.1.19). Catalysed by nicotinamidase/pyrazinamidase: pncA (LUW96_18420).
* NAD+ => Nicotinamide D-ribonucleotide. NAD+ + H2O <=> AMP + Nicotinamide D-ribonucleotide (R00103, EC 3.6.1.22, 3.6.1.9). Catalysed by NAD+ diphosphatase: nudC; nucleoside triphosphate diphosphatase: mazG.
* Nicotinamide D-ribonucleotide <=> NAD+. ATP + Nicotinamide D-ribonucleotide <=> Diphosphate + NAD+ (R00137, EC 2.7.7.1, 2.7.7.18). Catalysed by nicotinate-nucleotide adenylyltransferase: nadD; HTH-type transcriptional regulator, transcriptional repressor of NAD biosynthesis genes: nadR.
* NAD+ => NADP+. ATP + NAD+ <=> ADP + NADP+ (R00104, EC 2.7.1.23). Catalysed by NAD+ kinase: nadK (LUW96_00140).
* NAD+ <=> NADP+. NADPH + NAD+ <=> NADP+ + NADH (R00112, EC 1.6.1.1). Catalysed by NAD(P) transhydrogenase: sthA (LUW96_07335).
* NAD+ => Nicotinamide. NAD+ + Histone N6-acetyl-L-lysine + H2O <=> Nicotinamide + Histone-L-lysine + O-Acetyl-ADP-ribose + H+ (R10633, EC 2.3.1.286). Catalysed by NAD-dependent protein deacetylase/lipoamidase: cobB (LUW96_18065).
* NAD+ => Nicotinamide. NAD+ + Protein N6-acetyl-L-lysine + H2O <=> Nicotinamide + Protein lysine + O-Acetyl-ADP-ribose + H+ (R10634, EC 2.3.1.286). Catalysed by NAD-dependent protein deacetylase/lipoamidase: cobB.
* NAD+ <=> NADP+. NADPH + NAD+ + H+ <=> NADP+ + NADH + H+ (R13176, EC 7.1.1.1). Catalysed by proton-translocating NAD(P)+ transhydrogenase subunit alpha: pntA (LUW96_22575); proton-translocating NAD(P)+ transhydrogenase subunit beta: pntB (LUW96_22570).
* Nicotinamide D-ribonucleotide <=> Nicotinamide. Nicotinamide D-ribonucleotide + Diphosphate <=> Nicotinamide + 5-Phospho-alpha-D-ribose 1-diphosphate (R01271, EC 2.4.2.12). Catalysed by nicotinamide phosphoribosyltransferase: LUW96_04470.
* Nicotinamide D-ribonucleotide => Nicotinate D-ribonucleotide. Nicotinamide D-ribonucleotide + H2O <=> Nicotinate D-ribonucleotide + Ammonia (R02322, EC 3.5.1.42). Catalysed by nicotinamide-nucleotide amidase: pncC (LUW96_00660).
* Nicotinamide D-ribonucleotide => Nicotinamide-beta-riboside. Nicotinamide D-ribonucleotide + H2O <=> Nicotinamide-beta-riboside + Orthophosphate (R02323, EC 3.1.3.5). Catalysed by 5'-nucleotidase: LUW96_15075; 5'/3'-nucleotidase: surE; 5'-nucleotidase / UDP-sugar diphosphatase: ushA.
* Nicotinamide-beta-riboside <=> Nicotinamide. Nicotinamide-beta-riboside + Orthophosphate <=> Nicotinamide + alpha-D-Ribose 1-phosphate (R02294, EC 2.4.2.1). Catalysed by purine-nucleoside phosphorylase: xapA; purine-nucleoside phosphorylase: deoD.
* Nicotinamide-beta-riboside => Nicotinamide D-ribonucleotide. ATP + Nicotinamide-beta-riboside <=> ADP + Nicotinamide D-ribonucleotide (R02324, EC 2.7.1.22). Catalysed by HTH-type transcriptional regulator, transcriptional repressor of NAD biosynthesis genes: nadR.

Name of this pathway: Nicotinate and nicotinamide metabolism - Klebsiella pasteurii
KEGG pathway kpas00760
Class: Metabolism > Metabolism of cofactors and vitamins

Modules complete in this genome
* NAD biosynthesis, aspartate => quinolinate => NAD (M00115)
